Organism: Drosophila simulans. Proteins placed by automatic annotation (unreviewed entries).

Member: succinate-semialdehyde dehydrogenase (NAD(+)) (EC 1.2.1.24); succinate-semialdehyde dehydrogenase [NAD(P)(+)] (EC 1.2.1.16). Genes: Dsim\GD18186 (Dsim_GD18186, B4QVC3)
  succinate semialdehyde + NAD(+) + H2O = succinate + NADH + 2 H(+) [RHEA:13217]

Pathway: 4-aminobutanoate degradation (amino-acid degradation) in Drosophila simulans.
